MapMan bin: Protein biosynthesis > organelle machinery > plastidial ribosome > plastidial ribosome-associated proteins > ribosome biogenesis factor (RBF1)
Species: Beta vulgaris
Database: MapMan bin assignment (PLAZA 5.0)
Identifier: 17.7.2.3.6
Parent bin: Protein biosynthesis > organelle machinery > plastidial ribosome > plastidial ribosome-associated proteins

Genes assigned to this bin (1):
- EL10Ac9g21609
